Organism: Lupinus albus
Source: MapMan bin assignment (PLAZA 5.0)

Genes assigned to this bin (4):
Lalb_Chr14g0367091, Lalb_Chr01g0005131, Lalb_Chr01g0006631, Lalb_Chr19g0134041

MapMan bin: Amino acid metabolism > degradation > aromatic amino acid > tyrosine > tyrosine aminotransferase (TAT)
Identifier: 4.2.8.4.1
Parent bin: Amino acid metabolism > degradation > aromatic amino acid > tyrosine
